MapMan bin: Protein biosynthesis > organelle machinery > translation initiation > initiation factor (IF-2)
Species: Triticum turgidum
Database: MapMan bin assignment (PLAZA 5.0)
Identifier: 17.7.3.3
Parent bin: Protein biosynthesis > organelle machinery > translation initiation

Genes assigned to this bin (4):
TRITD1Av1G193960, TRITD1Bv1G183830, TRITD7Av1G132760, TRITD7Bv1G093010
